Pathway: Glycolysis / Gluconeogenesis - Corynebacterium durum
KEGG pathway cdur00010
Organism: Corynebacterium durum (Prokaryotes > Bacteria > Actinomycetota > Corynebacterium)
Genes are placed on KEGG's reference pathway by orthology. The organism may not use every step.
Class: Metabolism > Carbohydrate metabolism

Glycolysis is the process of converting glucose into pyruvate and generating small amounts of ATP (energy) and NADH (reducing power). It is a central pathway that produces important precursor metabolites: six-carbon compounds of glucose-6P and fructose-6P and three-carbon compounds of glycerone-P, glyceraldehyde-3P, glycerate-3P, phosphoenolpyruvate, and pyruvate. Acetyl-CoA, another important precursor metabolite, is produced by oxidative decarboxylation of pyruvate. When the enzyme genes of this pathway are examined in completely sequenced genomes, the reaction steps of three-carbon compounds from glycerone-P to pyruvate form a conserved core module, which is found in almost all organisms and which sometimes contains operon structures in bacterial genomes. Gluconeogenesis is a synthesis pathway of glucose from noncarbohydrate precursors. It is essentially a reversal of glycolysis with minor variations of alternative paths.

Glycolysis (Embden-Meyerhof pathway), glucose => pyruvate (module M00001, complete in this genome)
Step 1: alpha-D-Glucose => alpha-D-Glucose 6-phosphate. ATP + alpha-D-Glucose <=> ADP + alpha-D-Glucose 6-phosphate (R01786, EC 2.7.1.2). Catalysed by glucokinase: nagK (CDUR_08000), glkA (CDUR_09165). Alternatively: Polyphosphate + alpha-D-Glucose <=> Polyphosphate + alpha-D-Glucose 6-phosphate (R02189, EC 2.7.1.63). Catalysed by polyphosphate glucokinase: ppgK (CDUR_07535).
Step 2: alpha-D-Glucose 6-phosphate <=> D-Fructose 6-phosphate (R13199, EC 5.3.1.9). Catalysed by glucose-6-phosphate isomerase: pgi (CDUR_03880).
Step 3: D-Fructose 6-phosphate => D-Fructose 1,6-bisphosphate. ATP + D-Fructose 6-phosphate <=> ADP + D-Fructose 1,6-bisphosphate (R00756, EC 2.7.1.11). Catalysed by ATP-dependent phosphofructokinase / diphosphate-dependent phosphofructokinase: pfkA (CDUR_05410).
Step 4: D-Fructose 1,6-bisphosphate <=> Glycerone phosphate + D-Glyceraldehyde 3-phosphate (R01068, EC 4.1.2.13). Catalysed by fructose-bisphosphate aldolase, class II: fba (CDUR_12150).
Step 5: Glycerone phosphate <=> D-Glyceraldehyde 3-phosphate. D-Glyceraldehyde 3-phosphate <=> Glycerone phosphate (R01015, EC 5.3.1.1). Catalysed by triosephosphate isomerase (TIM): tpiA (CDUR_06325).
Step 6: D-Glyceraldehyde 3-phosphate <=> 3-Phospho-D-glyceroyl phosphate. D-Glyceraldehyde 3-phosphate + Orthophosphate + NAD+ <=> 3-Phospho-D-glyceroyl phosphate + NADH + H+ (R01061, EC 1.2.1.12). Catalysed by glyceraldehyde 3-phosphate dehydrogenase (phosphorylating): gap1 (CDUR_04285), gap2 (CDUR_06315).
Step 7: 3-Phospho-D-glyceroyl phosphate <=> 3-Phospho-D-glycerate. ATP + 3-Phospho-D-glycerate <=> ADP + 3-Phospho-D-glyceroyl phosphate (R01512, EC 2.7.2.3). Catalysed by phosphoglycerate kinase: pgk (CDUR_06320).
Step 8: 3-Phospho-D-glycerate <=> 2-Phospho-D-glycerate. 2-Phospho-D-glycerate <=> 3-Phospho-D-glycerate (R01518, EC 5.4.2.11). Catalysed by 2,3-bisphosphoglycerate-dependent phosphoglycerate mutase: gpmA1 (CDUR_01575).
Step 9: 2-Phospho-D-glycerate <=> Phosphoenolpyruvate. 2-Phospho-D-glycerate <=> Phosphoenolpyruvate + H2O (R00658, EC 4.2.1.11). Catalysed by enolase 1/2/3: eno (CDUR_04395).
Step 10: Phosphoenolpyruvate => Pyruvate. ATP + Pyruvate <=> ADP + Phosphoenolpyruvate (R00200, EC 2.7.1.40). Catalysed by pyruvate kinase: pyk (CDUR_08625).

Gluconeogenesis, oxaloacetate => fructose-6P (module M00003, complete in this genome)
Step 1: Oxaloacetate => Phosphoenolpyruvate. GTP + Oxaloacetate <=> GDP + Phosphoenolpyruvate + CO2 (R00431, EC 4.1.1.32). Catalysed by phosphoenolpyruvate carboxykinase (GTP): pckG (CDUR_12480). Alternatively: ITP + Oxaloacetate <=> IDP + Phosphoenolpyruvate + CO2 (R00726, EC 4.1.1.32). Catalysed by phosphoenolpyruvate carboxykinase (GTP): pckG.
Step 2: Phosphoenolpyruvate <=> 2-Phospho-D-glycerate. Reaction R00658 (eno), as in step 9 of module M00001.
Step 3: 2-Phospho-D-glycerate <=> 3-Phospho-D-glycerate. Reaction R01518 (gpmA1), as in step 8 of module M00001.
Step 4: 3-Phospho-D-glycerate <=> 3-Phospho-D-glyceroyl phosphate. Reaction R01512 (pgk), as in step 7 of module M00001.
Step 5: 3-Phospho-D-glyceroyl phosphate <=> D-Glyceraldehyde 3-phosphate. Reaction R01061 (gap1, gap2), as in step 6 of module M00001.
Step 6: D-Glyceraldehyde 3-phosphate <=> Glycerone phosphate. Reaction R01015 (tpiA), as in step 5 of module M00001.
Step 7: Glycerone phosphate + D-Glyceraldehyde 3-phosphate <=> D-Fructose 1,6-bisphosphate. Reaction R01068 (fba), as in step 4 of module M00001.
Step 8: D-Fructose 1,6-bisphosphate => D-Fructose 6-phosphate. D-Fructose 1,6-bisphosphate + H2O <=> D-Fructose 6-phosphate + Orthophosphate (R00762, EC 3.1.3.11). Catalysed by fructose-1,6-bisphosphatase II: glpX (CDUR_04550).

Pyruvate oxidation, pyruvate => acetyl-CoA (module M00307, complete in this genome)
Step 1: Pyruvate + Thiamin diphosphate => 2-(alpha-Hydroxyethyl)thiamine diphosphate. Pyruvate + Thiamin diphosphate <=> 2-(alpha-Hydroxyethyl)thiamine diphosphate + CO2 (R00014, EC 1.2.4.1). Catalysed by pyruvate dehydrogenase E1 component: aceE (CDUR_09585).
Step 2: 2-(alpha-Hydroxyethyl)thiamine diphosphate + Enzyme N6-(lipoyl)lysine <=> [Dihydrolipoyllysine-residue acetyltransferase] S-acetyldihydrolipoyllysine + Thiamin diphosphate (R03270, EC 1.2.4.1). Catalysed by pyruvate dehydrogenase E1 component: aceE.
Step 3: [Dihydrolipoyllysine-residue acetyltransferase] S-acetyldihydrolipoyllysine <=> Acetyl-CoA + Enzyme N6-(dihydrolipoyl)lysine. Acetyl-CoA + Enzyme N6-(dihydrolipoyl)lysine <=> CoA + [Dihydrolipoyllysine-residue acetyltransferase] S-acetyldihydrolipoyllysine (R02569, EC 2.3.1.12). Catalysed by pyruvate dehydrogenase E2 component (dihydrolipoyllysine-residue acetyltransferase): aceF (CDUR_09280).
- Alternative to steps 1-3: Pyruvate => Acetyl-CoA. Pyruvate + CoA + NAD+ <=> Acetyl-CoA + CO2 + NADH + H+ (R00209, EC 1.2.1.104). Catalysed by pyruvate dehydrogenase E1 component: aceE; dihydrolipoyl dehydrogenase: lpd (CDUR_01340); pyruvate dehydrogenase E2 component (dihydrolipoyllysine-residue acetyltransferase): aceF.
Step 4: Enzyme N6-(dihydrolipoyl)lysine <=> Enzyme N6-(lipoyl)lysine. Enzyme N6-(dihydrolipoyl)lysine + NAD+ <=> Enzyme N6-(lipoyl)lysine + NADH + H+ (R07618, EC 1.8.1.4). Catalysed by dihydrolipoyl dehydrogenase: lpd.

Further reactions
- alpha-D-Glucose <=> beta-D-Glucose (R01602, EC 5.1.3.3). Catalysed by aldose 1-epimerase: galM (CDUR_06085).
- beta-D-Glucose => beta-D-Glucose 6-phosphate. ATP + beta-D-Glucose <=> ADP + beta-D-Glucose 6-phosphate (R01600, EC 2.7.1.2). Catalysed by glucokinase: nagK, glkA.
- beta-D-Glucose => beta-D-Glucose 6-phosphate. Polyphosphate + beta-D-Glucose <=> Polyphosphate + beta-D-Glucose 6-phosphate (R02187, EC 2.7.1.63). Catalysed by polyphosphate glucokinase: ppgK.
- alpha-D-Glucose 6-phosphate <=> beta-D-Glucose 6-phosphate (R02739, EC 5.3.1.9). Catalysed by glucose-6-phosphate isomerase: pgi.
- alpha-D-Glucose 6-phosphate <=> beta-D-Fructose 6-phosphate (R02740, EC 5.3.1.9). Catalysed by glucose-6-phosphate isomerase: pgi.
- D-Fructose 6-phosphate <=> D-Fructose 1,6-bisphosphate. Diphosphate + D-Fructose 6-phosphate <=> Orthophosphate + D-Fructose 1,6-bisphosphate (R00764, EC 2.7.1.90). Catalysed by ATP-dependent phosphofructokinase / diphosphate-dependent phosphofructokinase: pfkA.
- Acetaldehyde <=> Acetate. Acetaldehyde + NADP+ + H2O <=> Acetate + NADPH + H+ (R00711, EC 1.2.1.-). Catalysed by aldehyde dehydrogenase: thcA (CDUR_12295).
- (S)-Lactate <=> Pyruvate. (S)-Lactate + NAD+ <=> Pyruvate + NADH + H+ (R00703, EC 1.1.1.27). Catalysed by L-lactate dehydrogenase: ldhA (CDUR_12665).
- Ethanol <=> Acetaldehyde. Ethanol + NADP+ <=> Acetaldehyde + NADPH + H+ (R00746, EC 1.1.1.2). Catalysed by alcohol dehydrogenase (NADP+): adhA (CDUR_05340).
- Ethanol <=> Acetaldehyde. Ethanol + NAD+ <=> Acetaldehyde + NADH + H+ (R00754, EC 1.1.1.1). Catalysed by alcohol dehydrogenase, propanol-preferring: adh2 (CDUR_12290).
- D-Glucose 1-phosphate <=> alpha-D-Glucose 6-phosphate (R00959, EC 5.4.2.2). Catalysed by phosphoglucomutase: pgm (CDUR_11050).
- Salicin 6-phosphate => beta-D-Glucose 6-phosphate. Salicin 6-phosphate + H2O <=> Salicyl alcohol + beta-D-Glucose 6-phosphate (R05134, EC 3.2.1.86). Catalysed by 6-phospho-beta-glucosidase: bglH (CDUR_08985).
- Arbutin 6-phosphate => beta-D-Glucose 6-phosphate. Arbutin 6-phosphate + H2O <=> Hydroquinone + beta-D-Glucose 6-phosphate (R05133, EC 3.2.1.86). Catalysed by 6-phospho-beta-glucosidase: bglH.

Compounds on the reference map, across all species
Pyruvate; Acetyl-CoA; D-Glucose; Acetate; Oxaloacetate; Thiamin diphosphate; Phosphoenolpyruvate; Acetaldehyde; D-Fructose 6-phosphate; D-Glucose 1-phosphate; Glycerone phosphate; D-Glyceraldehyde 3-phosphate; (S)-Lactate; 3-Phospho-D-glycerate; beta-D-Glucose; 3-Phospho-D-glyceroyl phosphate; alpha-D-Glucose; D-Fructose 1,6-bisphosphate; Ethanol; 2-Phospho-D-glycerate; alpha-D-Glucose 6-phosphate; 2,3-Bisphospho-D-glycerate; beta-D-Glucose 6-phosphate; Salicin; 2-(alpha-Hydroxyethyl)thiamine diphosphate; Arbutin; Arbutin 6-phosphate; Salicin 6-phosphate; Enzyme N6-(lipoyl)lysine; Enzyme N6-(dihydrolipoyl)lysine; [Dihydrolipoyllysine-residue acetyltransferase] S-acetyldihydrolipoyllysine

Modules complete in this genome
- Glycolysis, core module involving three-carbon compounds (M00002)
- Gluconeogenesis, oxaloacetate => fructose-6P (M00003)
- Glycolysis (Embden-Meyerhof pathway), glucose => pyruvate (M00001)
- Pyruvate oxidation, pyruvate => acetyl-CoA (M00307)

Related pathways
- Citrate cycle (TCA cycle); Pentose phosphate pathway; Starch and sucrose metabolism; Pyruvate metabolism; Propanoate metabolism; Carbon fixation by Calvin cycle
